Organism: Paraconexibacter algicola. Proteins placed by automatic annotation (unreviewed entries).

Member: pyridoxal 5'-phosphate synthase (glutamine hydrolyzing) (EC 4.3.3.6). Genes: pdxS (C7Y72_19760, A0A2T4UC65)
  aldehydo-D-ribose 5-phosphate + D-glyceraldehyde 3-phosphate + L-glutamine = pyridoxal 5'-phosphate + L-glutamate + phosphate + 3 H2O + H(+) [RHEA:31507]
Member: pyridoxal 5'-phosphate synthase (glutamine hydrolyzing) (EC 4.3.3.6); glutaminase (EC 3.5.1.2). Genes: pdxT (C7Y72_19765, A0A2T4UC94)
  aldehydo-D-ribose 5-phosphate + D-glyceraldehyde 3-phosphate + L-glutamine = pyridoxal 5'-phosphate + L-glutamate + phosphate + 3 H2O + H(+) [RHEA:31507]
  L-glutamine + H2O = L-glutamate + NH4(+) [RHEA:15889]

Pathway: pyridoxal 5'-phosphate biosynthesis (cofactor biosynthesis) in Paraconexibacter algicola.
